CDP-diacylglycerol biosynthesis in Comamonas thiooxydans

Class: Phospholipid metabolism. Proteins placed by automatic annotation (unreviewed entries).

Sub-pathway: CDP-diacylglycerol from sn-glycerol 3-phosphate
Step 3 of 3: phosphatidate cytidylyltransferase (EC 2.7.7.41). Genes: P608_02900 (A0A0E3BZB1)
  a 1,2-diacyl-sn-glycero-3-phosphate + CTP + H(+) = a CDP-1,2-diacyl-sn-glycerol + diphosphate [RHEA:16229]
